CDP-diacylglycerol biosynthesis in Dialister micraerophilus DSM 19965

Class: Phospholipid metabolism. Proteins placed by automatic annotation (unreviewed entries).

Sub-pathway: CDP-diacylglycerol from sn-glycerol 3-phosphate
Step 3 of 3: phosphatidate cytidylyltransferase (EC 2.7.7.41). Genes: cdsA (HMPREF9083_0046, F2BV29)
  a 1,2-diacyl-sn-glycero-3-phosphate + CTP + H(+) = a CDP-1,2-diacyl-sn-glycerol + diphosphate [RHEA:16229]
